One subsystem of KBase model GCF_000196655.1, a genome-scale metabolic model of Methanohalobium evestigatum Z-7303: 3 reactions and 4 genes.
The model file names no subsystems; reactions are grouped by the subsystem or pathway that their identifiers have in BiGG, VMH, KEGG or MetaCyc, so a group may be only a fragment of its pathway.

1. thiazole phosphate synthesis
   ATP + L-Tyrosine + L-Cysteine + 1-deoxy-D-xylulose5-phosphate => H2O + CO2 + PPi + AMP + L-Alanine + 2 H+ + 4-Methyl-5--2-phosphoethyl-thiazole + 4-Hydroxy-benzylalcohol  (cytosol)
   Genes: nifS and METEV_RS10415 and METEV_RS04865

2. Cobalt-precorrin-2 C(20)-methyltransferase, EC 2.1.1.151
   S-Adenosyl-L-methionine + 2 H+ + Cobalt-precorrin 2 <=> S-Adenosyl-homocysteine + Cobalt-precorrin 3  (cytosol)
   Genes: METEV_RS00540

3. S-adenosylmethione:2-demethylmenaquinone methyltransferase
   S-Adenosyl-L-methionine + 2-Demethylmenaquinone 8 => S-Adenosyl-homocysteine + H+ + Menaquinone 8  (cytosol)

Genes: nifS, METEV_RS10415, METEV_RS04865, METEV_RS00540

Subsystem: Cofactor and Prosthetic Group Biosynthesis